MapMan bin: Protein modification > phosphorylation > TKL kinase superfamily > RLCK-VIII kinase families > RLCK-VIII kinase
Species: Arabidopsis thaliana
Database: MapMan bin assignment (Mercator4 X4, Ensembl Plants 39)
Identifier: 18.8.1.38.1
Parent bin: Protein modification > phosphorylation > TKL kinase superfamily > RLCK-VIII kinase families

Genes assigned to this bin (10):
AT3G59350, PTI1-4, AT3G17410, AT3G62220, AT2G43230, AT2G30740, AT1G06700, AT1G48220, AT1G48210, AT2G30730
